Organism: Pisum sativum
Source: MapMan bin assignment (PLAZA 5.0)

Arsenate reductase (1):
Psat3g041600

Arsenate reductase (7):
Psat2g153800, Psat7g155120, Psat2g151400, Psat2g153680, Psat7g169720, Psat4g100800, Psat2g153840

Glutathione-mediated detoxification (6):
Psat3g048320, Psat3g055600, Psat3g057120, Psat6g125040, Psat6g125080, Psat6g240120

Vacuolar sequestration (2):
Psat5g224760, Psat1g188520

MapMan bin: External stimuli response > toxic compounds > arsenic
Identifier: 26.7.2
Parent bin: External stimuli response > toxic compounds
Child terms with annotated genes: External stimuli response > toxic compounds > arsenic > arsenate reductase (ACR2) (1); External stimuli response > toxic compounds > arsenic > arsenate reductase (HAC) (7); External stimuli response > toxic compounds > arsenic > glutathione-mediated detoxification (6); External stimuli response > toxic compounds > arsenic > vacuolar sequestration (2)
